Organism: Heliomicrobium undosum. Proteins placed by automatic annotation (unreviewed entries).

Sub-pathway: S-adenosylmethioninamine from S-adenosyl-L-methionine
Step 1 of 1: adenosylmethionine decarboxylase (EC 4.1.1.50). Genes: speH (GTO91_11805, A0A845L1K3), speH (GTO91_15480, A0A845L7V0)
  S-adenosyl-L-methionine + H(+) = S-adenosyl 3-(methylsulfanyl)propylamine + CO2 [RHEA:15981]

Pathway: S-adenosylmethioninamine biosynthesis (amine and polyamine biosynthesis) in Heliomicrobium undosum.
